Organism: Paenalkalicoccus suaedae. Proteins placed by automatic annotation (unreviewed entries).

Sub-pathway: malonyl-CoA from acetyl-CoA
Step 1 of 1: biotin carboxylase (EC 6.3.4.14). Genes: accC (FLK61_30020, A0A859FDP3)
  N(6)-biotinyl-L-lysyl-[protein] + hydrogencarbonate + ATP = N(6)-carboxybiotinyl-L-lysyl-[protein] + ADP + phosphate + H(+) [RHEA:13501]
Step 1 of 1: acetyl-CoA carboxytransferase (EC 2.1.3.15). Genes: accD (FLK61_35850, A0A859FFY3), accA (FLK61_35845, A0A859FGU2)
  N(6)-carboxybiotinyl-L-lysyl-[protein] + acetyl-CoA = N(6)-biotinyl-L-lysyl-[protein] + malonyl-CoA [RHEA:54728]

Pathway: malonyl-CoA biosynthesis (lipid metabolism) in Paenalkalicoccus suaedae.
